Exopolysaccharide biosynthesis - Helicobacter ailurogastricus
KEGG pathway hail00543
Organism: Helicobacter ailurogastricus (Prokaryotes > Bacteria > Campylobacterota > Helicobacter)
Genes are placed on KEGG's reference pathway by orthology. The organism may not use every step.
Class: Metabolism > Glycan biosynthesis and metabolism

Extracellular polysaccharides or exopolysaccharides (EPS) are diverse macromolecules synthesized by microorganisms and secreted into the surrounding environment. Major parts of biofilms for bacterial communities are formed by exopolysaccharides, such as colonic acid, alginate, Psl polysaccharide, poly-N-acetyl-glucosamine and vibrio polysaccharide. Other examples of EPSs include amylovoran and stewartan in plant-pathogenic bacteria, as well as industrially used xanthan.

## Genes
- cysE (ASB7_07710): serine acetyltransferase [K00640; EC 2.3.1.30]
